Benzoate degradation - Enterobacter quasiroggenkampii
KEGG pathway equ00362
Organism: Enterobacter quasiroggenkampii (Prokaryotes > Bacteria > Enterobacteria > Enterobacter)
The steps and any description are KEGG's general ones. This genome's genes are matched to them by orthology.
Class: Metabolism > Xenobiotics biodegradation and metabolism

## Reactions
* Cyclohexane-1-carboxylate => trans-4-Hydroxycyclohexanecarboxylate. Cyclohexane-1-carboxylate + 2 Reduced ferredoxin + Oxygen + 2 H+ <=> trans-4-Hydroxycyclohexanecarboxylate + 2 Oxidized ferredoxin + H2O (R13327, EC 1.14.15.40). Catalysed by ferredoxin, 2Fe-2S: fdx (OM418_16425).
* 2-Hydroxymuconate <=> gamma-Oxalocrotonate (R03966, EC 5.3.2.6). Catalysed by 4-oxalocrotonate tautomerase: OM418_09865, pptA (OM418_11685).
* 3-Oxoadipyl-CoA => Succinyl-CoA + Acetyl-CoA. Succinyl-CoA + Acetyl-CoA <=> CoA + 3-Oxoadipyl-CoA (R00829, EC 2.3.1.16). Catalysed by acetyl-CoA acyltransferase: fadI (OM418_15590), fadA (OM418_21195).
* 2-Carboxy-2,5-dihydro-5-oxofuran-2-acetate <=> 2-Oxo-2,3-dihydrofuran-5-acetate. 2-Carboxy-2,5-dihydro-5-oxofuran-2-acetate <=> 2-Oxo-2,3-dihydrofuran-5-acetate + CO2 (R03470, EC 4.1.1.44). Catalysed by 4-carboxymuconolactone decarboxylase: OM418_05435, OM418_11140.
* 3-Hydroxypimeloyl-CoA => 3-Oxopimeloyl-CoA. 3-Hydroxypimeloyl-CoA + NAD+ <=> 3-Oxopimeloyl-CoA + NADH + H+ (R05305, EC 1.1.1.35). Catalysed by 3-hydroxyacyl-CoA dehydrogenase / enoyl-CoA hydratase / 3-hydroxybutyryl-CoA epimerase: fadJ (OM418_15585); 3-hydroxyacyl-CoA dehydrogenase / enoyl-CoA hydratase / 3-hydroxybutyryl-CoA epimerase / enoyl-CoA isomerase: fadB (OM418_21190).
* 3-Oxopimeloyl-CoA => Glutaryl-CoA. 3-Oxopimeloyl-CoA + CoA <=> Glutaryl-CoA + Acetyl-CoA (R05586, EC 2.3.1.16). Catalysed by acetyl-CoA acyltransferase: fadI, fadA.
* Crotonoyl-CoA => (S)-3-Hydroxybutanoyl-CoA. (S)-3-Hydroxybutanoyl-CoA <=> Crotonoyl-CoA + H2O (R03026, EC 4.2.1.17). Catalysed by enoyl-CoA hydratase: OM418_10190; 3-hydroxyacyl-CoA dehydrogenase / enoyl-CoA hydratase / 3-hydroxybutyryl-CoA epimerase: fadJ; 3-hydroxyacyl-CoA dehydrogenase / enoyl-CoA hydratase / 3-hydroxybutyryl-CoA epimerase / enoyl-CoA isomerase: fadB.
* (S)-3-Hydroxybutanoyl-CoA => Acetoacetyl-CoA. (S)-3-Hydroxybutanoyl-CoA + NADP+ <=> Acetoacetyl-CoA + NADPH + H+ (R01976, EC 1.1.1.157). Catalysed by 3-hydroxybutyryl-CoA dehydrogenase: paaC (OM418_10200).
* Acetoacetyl-CoA => Acetyl-CoA. 2 Acetyl-CoA <=> CoA + Acetoacetyl-CoA (R00238, EC 2.3.1.16, 2.3.1.9). Catalysed by acetyl-CoA C-acetyltransferase: OM418_08915, OM418_17865; acetyl-CoA acyltransferase: fadI, fadA.

## Compounds on the reference map, across all species
Pyruvate; Acetyl-CoA; Oxaloacetate; Acetaldehyde; Catechol; Succinyl-CoA; Phenol; 4-Hydroxybenzoate; Benzoate; 2,3-Dihydroxybenzoate; 3,4-Dihydroxybenzoate; Acetoacetyl-CoA; Benzoyl-CoA; Glutaryl-CoA; Hydroquinone; 3-Hydroxybenzoate; 2-Hydroxy-2,4-pentadienoate; 2,5-Dihydroxybenzoate; 2-Hydroxymuconate semialdehyde; 3-Oxoadipate; Crotonoyl-CoA; Pimeloyl-CoA; (S)-3-Hydroxybutanoyl-CoA; 3-Carboxy-cis,cis-muconate; 2-Carboxy-2,5-dihydro-5-oxofuran-2-acetate; Benzene; Resorcinol; 2-Maleylacetate; 3-Oxoadipyl-CoA; Glutaconyl-1-CoA; cis,cis-Muconate; 2-Hydroxymuconate; 4-Methoxybenzoate; Benzene-1,2,4-triol; 4-Hydroxybenzoyl-CoA; gamma-Oxalocrotonate; 2-Oxo-2,3-dihydrofuran-5-acetate; 4-Hydroxy-2-oxopentanoate; 2-Pyrone-4,6-dicarboxylate; 3-Hydroxy-cis,cis-muconate; 4-Oxocyclohexanecarboxylate; cis-1,2-Dihydrobenzene-1,2-diol; 4-Carboxy-4-hydroxy-2-oxoadipate; (1E,3E)-4-Hydroxybuta-1,3-diene-1,2,4-tricarboxylate; trans-4-Hydroxycyclohexanecarboxylate; (1E)-4-Oxobut-1-ene-1,2,4-tricarboxylate; 3-Carboxy-2-hydroxymuconate semialdehyde; 4-Carboxy-2-hydroxymuconate semialdehyde; 3-Carboxy-2,5-dihydro-5-oxofuran-2-acetate; 2-Hydroxy-2-hydropyrone-4,6-dicarboxylate; Parapyruvate; 4-Methylene-2-oxoglutarate; (1R,6S)-1,6-Dihydroxycyclohexa-2,4-diene-1-carboxylate; Cyclohexa-1,5-diene-1-carbonyl-CoA; 2-Aminobenzenesulfonate; 3-Sulfocatechol; 3-Hydroxypimeloyl-CoA; 3-Oxopimeloyl-CoA; 6-Carboxyhex-2-enoyl-CoA; 6-Hydroxycyclohex-1-ene-1-carbonyl-CoA; Cyclohexa-2,5-diene-1-carbonyl-CoA; Cyclohexa-1,4-diene-1-carbonyl-CoA; Cyclohex-1-ene-1-carbonyl-CoA; 2-Hydroxycyclohexane-1-carbonyl-CoA; 2-Oxocyclohexane-1-carbonyl-CoA; 6-Oxocyclohex-1-ene-1-carbonyl-CoA; Cyclohexane-1-carboxylate; Cyclohexane-1-carbonyl-CoA; 5-Carboxy-2-pentenoyl-CoA; (S)-5-Oxo-2,5-dihydrofuran-2-acetate; 3,4-Didehydroadipyl-CoA; 3,4-Didehydroadipyl-CoA semialdehyde; 2,3-Epoxy-2,3-dihydrobenzoyl-CoA; 2,6-Dihydroxybenzoate; cis-4-Hydroxycyclohexane-1-carboxylate; 4-Oxocyclohex-2-ene-1-carboxylate; 4-Oxocyclohex-2,5-dienecarboxylate

## Related pathways
* Glycolysis / Gluconeogenesis; Citrate cycle (TCA cycle); Tyrosine metabolism; Phenylalanine metabolism; Chlorocyclohexane and chlorobenzene degradation; Aminobenzoate degradation; Folate biosynthesis
